Homologous recombination - Agromyces larvae
KEGG pathway alav03440
Organism: Agromyces larvae (Prokaryotes > Bacteria > Actinomycetota > Agromyces)
Derived from the reference map by orthology, which does not show that the pathway is active here.
Class: Genetic Information Processing > Replication and repair

Homologous recombination (HR) is essential for the accurate repair of DNA double-strand breaks (DSBs), potentially lethal lesions. HR takes place in the late S-G2 phase of the cell cycle and involves the generation of a single-stranded region of DNA, followed by strand invasion, formation of a Holliday junction, DNA synthesis using the intact strand as a template, branch migration and resolution. It is investigated that RecA/Rad51 family proteins play a central role. The breast cancer susceptibility protein Brca2 and the RecQ helicase BLM (Bloom syndrome mutated) are tumor suppressors that maintain genome integrity, at least in part, through HR.

Genes:
- ssb (MTO99_06005): single-stranded DNA-binding protein [K03111]
- MTO99_14505: single-stranded DNA-binding protein [K03111]
- recF (MTO99_14615): DNA replication/repair protein RecF [K03629]
- recO (MTO99_03845): DNA repair protein RecO [K03584]
- recR (MTO99_00345): recombination mediator RecR [K06187]
- recA (MTO99_02910): recombinase RecA [K03553]
- polA (MTO99_05270): DNA polymerase I [K02335; EC 2.7.7.7]
- ruvA (MTO99_05540): Holliday junction branch migration protein RuvA [K03550]
- ruvB (MTO99_05535): Holliday junction branch migration DNA helicase RuvB [K03551; EC 5.6.2.4]
- ruvC (MTO99_05545): crossover junction endodeoxyribonuclease RuvC [K01159; EC 3.1.21.10]
- MTO99_06475: ATP-dependent DNA helicase RecG [K03655; EC 5.6.2.4]
- MTO99_11895: putative DNA binding domain-containing protein [K03655; EC 5.6.2.4]
- dnaE (MTO99_03610): DNA polymerase III subunit alpha [K02337; EC 2.7.7.7]
- dnaN (MTO99_14610): DNA polymerase III subunit beta [K02338; EC 2.7.7.7]
- MTO99_00340: DNA polymerase III subunit gamma and tau [K02343; EC 2.7.7.7]
- MTO99_03715: DNA polymerase III subunit delta [K02340; EC 2.7.7.7]
- MTO99_00755: DNA polymerase III subunit delta' [K02341; EC 2.7.7.7]
- MTO99_04870: 3'-5' exonuclease [K02342; EC 2.7.7.7]
- MTO99_07990: 3'-5' exonuclease [K02342; EC 2.7.7.7]
- MTO99_05375: primosomal protein N' [K04066; EC 5.6.2.4]
